EMBL GEMs Thermus brockianus GE 1: Aromatic Compound degradation
Organism: Thermus brockianus GE 1
3 reactions and 2 genes.
The model file names no subsystems; reactions are grouped by the subsystem or pathway that their identifiers have in BiGG, VMH, KEGG or MetaCyc, so a group may be only a fragment of its pathway.

- 4 H+ + Succinyl-CoA + Benzoate <=> Succinate + Benzoyl-CoA in the cytosol. Succinyl:benzoate CoA transferase, encoded by WP_071677214.1.
- 4-Hydroxybenzoate + Succinyl-CoA <=> Succinate + 4 hydroxybenoyl CoA in the cytosol. Succinyl:4-hydroxybenzoate CoA transferase, encoded by WP_071677214.1.
- H2O + NAD+ + 4-Hydroxybenzaldehyde => 4-Hydroxybenzoate + 2 H+ + NADH in the cytosol. VNDH 2 (EC 1.2.1.64), encoded by WP_071676197.1.